Valine, leucine, and isoleucine metabolism in Microbulbifer variabilis ATCC 700307
Subsystem of EMBL GEMs Microbulbifer variabilis ATCC 700307, a genome-scale metabolic model of Microbulbifer variabilis ATCC 700307. It holds 21 reactions and 17 genes.
The model file names no subsystems; reactions are grouped by the subsystem or pathway that their identifiers have in BiGG, VMH, KEGG or MetaCyc, so a group may be only a fragment of its pathway.

reaction | equation | compartment | EC | gene rule | PMID
3HBCOAHL: 3-hydroxyisobutyryl-CoA hydrolase | H2O + (S)-3-Hydroxyisobutyryl-CoA -> CoA + H+ + 3-Hydroxy-2-methylpropanoate | cytosol | 3.1.2.4 | - | -
HIBDkt: 3-hydroxyisobutyrate dehydrogenase | NAD+ + 3-Hydroxy-2-methylpropanoate -> H+ + NADH + (S)-Methylmalonate semialdehyde | cytosol | 1.1.1.35 | mmsB | -
ACLS: Acetolactate synthase | H+ + 2 Pyruvate -> (S)-2-Acetolactate + CO2 | cytosol | 2.2.1.6 | G367_RS0102240 and ilvN | -
KARA1: Ketol-acid reductoisomerase (2,3-dihydroxy-3-methylbutanoate) | (R)-2,3-Dihydroxy-3-methylbutanoate + NADP+ <-> (S)-2-Acetolactate + H+ + NADPH | cytosol | 1.1.1.86 | ilvC | -
ACOADH2: Acyl CoA dehydrogenase  isobutyryl CoA | O2 + 2 Isobutyryl-CoA -> 2 H2O + 2 2-Methylprop-2-enoyl-CoA | cytosol | 1.3.99.2 | G367_RS0108285 or G367_RS0116385 | -
DHAD1: Dihydroxy-acid dehydratase (2,3-dihydroxy-3-methylbutanoate) | (R)-2,3-Dihydroxy-3-methylbutanoate -> 3-Methyl-2-oxobutanoate + H2O | cytosol | 4.2.1.9 | ilvD | -
IPPS: 2-isopropylmalate synthase | 3-Methyl-2-oxobutanoate + Acetyl-CoA + H2O -> 3-Carboxy-3-hydroxy-4-methylpentanoate + CoA + H+ | cytosol | 2.3.3.13 | G367_RS0104250 | -
IPPMIb: 2-isopropylmalate hydratase | 2-Isopropylmaleate + H2O <-> 3-Carboxy-3-hydroxy-4-methylpentanoate | cytosol | 4.2.1.33 | leuC and leuD | -
VALDHr: Valine dehydrogenase | H2O + NAD+ + L-Valine <-> 3-Methyl-2-oxobutanoate + H+ + NADH + Ammonium | cytosol | 1.4.1.23, 1.4.1.9 | G367_RS0112135 | -
VALTA: Valine transaminase | 2-Oxoglutarate + L-Valine <-> 3-Methyl-2-oxobutanoate + L-Glutamate | cytosol | 2.6.1.6 | G367_RS0104450 or G367_RS0116635 | -
ILETA: Isoleucine transaminase | 2-Oxoglutarate + L-Isoleucine <-> (S)-3-Methyl-2-oxopentanoate + L-Glutamate | cytosol | 2.6.1.42 | G367_RS0104450 or G367_RS0116635 | -
LEUTA: Leucine transaminase | 2-Oxoglutarate + L-Leucine <-> 4-Methyl-2-oxopentanoate + L-Glutamate | cytosol | 2.6.1.67 | G367_RS0104450 | -
LEUTAi: Leucine transaminase (irreversible) | 4-Methyl-2-oxopentanoate + L-Glutamate -> 2-Oxoglutarate + L-Leucine | cytosol | 2.6.1.67 | G367_RS0116635 | -
LLEUDr: L leucine dehydrogenase | H2O + L-Leucine + NAD+ <-> 4-Methyl-2-oxopentanoate + H+ + NADH + Ammonium | cytosol | 1.4.1.9 | G367_RS0112135 | -
IPMD: 3-isopropylmalate dehydrogenase | 3-Carboxy-2-hydroxy-4-methylpentanoate + NAD+ -> 3-Carboxy-4-methyl-2-oxopentanoate + H+ + NADH | cytosol | 1.1.1.85 | WP_020411758.1 | -
OMCDC: 2-Oxo-4-methyl-3-carboxypentanoate decarboxylation | 3-Carboxy-4-methyl-2-oxopentanoate + H+ -> 4-Methyl-2-oxopentanoate + CO2 | cytosol | 1.1.1.85 | none (spontaneous) | -
IPPMIa: 3-isopropylmalate dehydratase | 3-Carboxy-2-hydroxy-4-methylpentanoate <-> 2-Isopropylmaleate + H2O | cytosol | 4.2.1.33 | leuC and leuD | -
THRD_L: L-threonine deaminase | L-Threonine -> 2-Oxobutanoate + Ammonium | cytosol | 4.3.1.19 | G367_RS0106485 or G367_RS0110175 or ilvA | -
ACHBS: 2-aceto-2-hydroxybutanoate synthase | 2-Oxobutanoate + H+ + Pyruvate -> (S)-2-Aceto-2-hydroxybutanoate + CO2 | cytosol | 2.2.1.6 | G367_RS0102240 and ilvN | -
KARA2: Ketol-acid reductoisomerase (2-Acetolactate) | (S)-2-Aceto-2-hydroxybutanoate + H+ + NADPH <-> (R)-2,3-Dihydroxy-3-methylpentanoate + NADP+ | cytosol | 1.1.1.86 | ilvC | -
DHAD2: Dihydroxy-acid dehydratase (2,3-dihydroxy-3-methylpentanoate) | (R)-2,3-Dihydroxy-3-methylpentanoate -> (S)-3-Methyl-2-oxopentanoate + H2O | cytosol | 4.2.1.9 | ilvD | -